Adenosylcobalamin biosynthesis in Collinsella aerofaciens ATCC 25986

Class: Cofactor biosynthesis. Proteins placed by automatic annotation (unreviewed entries).

Sub-pathway: cob(II)yrinate a,c-diamide from precorrin-2 (aerobic route)
Step 9 of 10: hydrogenobyrinic acid a,c-diamide synthase (glutamine-hydrolyzing) (EC 6.3.5.9). Genes: cobB (GXM19_02450, A4E6L6)
  hydrogenobyrinate + 2 L-glutamine + 2 ATP + 2 H2O = hydrogenobyrinate a,c-diamide + 2 L-glutamate + 2 ADP + 2 phosphate + 2 H(+) [RHEA:12544]

Sub-pathway: cob(II)yrinate a,c-diamide from sirohydrochlorin (anaerobic route)
Step 6 of 10: cobalt-precorrin-5B (C(1))-methyltransferase (EC 2.1.1.195). Genes: cbiD (GXM19_02425, A0A858B392)
  Co-precorrin-5B + S-adenosyl-L-methionine = Co-precorrin-6A + S-adenosyl-L-homocysteine [RHEA:26285]

Sub-pathway: adenosylcobalamin from cob(II)yrinate a,c-diamide
Step 5 of 7: adenosylcobinamide-phosphate guanylyltransferase (EC 2.7.7.62); adenosylcobinamide kinase (EC 2.7.1.156). Genes: GXM19_02460 (A4E6L4)
  adenosylcob(III)inamide phosphate + GTP + H(+) = adenosylcob(III)inamide-GDP + diphosphate [RHEA:22712]
  adenosylcob(III)inamide + ATP = adenosylcob(III)inamide phosphate + ADP + H(+) [RHEA:15769]
  adenosylcob(III)inamide + GTP = adenosylcob(III)inamide phosphate + GDP + H(+) [RHEA:15765]
Step 7 of 7: adenosylcobinamide-GDP ribazoletransferase (EC 2.7.8.26). Genes: cobS (GXM19_02465, A0A858B3V6)
  alpha-ribazole 5'-phosphate + adenosylcob(III)inamide-GDP = adenosylcob(III)alamin 5'-phosphate + GMP + H(+) [RHEA:23560]
  alpha-ribazole + adenosylcob(III)inamide-GDP = adenosylcob(III)alamin + GMP + H(+) [RHEA:16049]

Not placed at a step:
Other members. Genes: GXM19_02495 (A4E6K7), cobQ (GXM19_02485, A4E6K9), cobD (GXM19_02475, A4E6L1), GXM19_02470 (A4E6L2), cbiE (GXM19_02445, A4E6L7), cobJ (GXM19_02440, A4E6L8), cobM (GXM19_02420, A4E6M2), cobK (GXM19_02500, A0A858B3A1)
